Folate biosynthesis in Hymenobacter psychrophilus CGMCC 1 8975
Subsystem of EMBL GEMs Hymenobacter psychrophilus CGMCC 1 8975, a genome-scale metabolic model of Hymenobacter psychrophilus CGMCC 1 8975. It holds 3 reactions and 3 genes.
The model file names no subsystems; reactions are grouped by the subsystem or pathway that their identifiers have in BiGG, VMH, KEGG or MetaCyc, so a group may be only a fragment of its pathway.

- Dihydroneopterin => Glycolaldehyde + 2 Amino 4 hydroxy 6 hydroxymethyl 7 8 dihydropteridine in the cytosol. Dihydroneopterin aldolase, encoded by WP_092738822.1.
- 4-Aminobenzoate + 2 Amino 4 hydroxy 6 hydroxymethyl 7 8 dihydropteridine => Dihydropteroate + H2O in the cytosol. Dihydropteroate synthase, encoded by WP_092739638.1.
- Chorismate + Ammonium => 4-amino-4-deoxychorismate + H2O in the cytosol. PABB (EC 2.6.1.85), encoded by WP_092737294.1.

Genes: WP_092738822.1, WP_092739638.1, WP_092737294.1